Phenylalanine, tyrosine and tryptophan biosynthesis - Saccharolobus caldissimus
KEGG pathway scas00400
Organism: Saccharolobus caldissimus (Prokaryotes > Archaea > Thermoproteota > Saccharolobus)
Projected from a reference pathway through KEGG orthologs, so not all of it need apply to this organism.
Only part of this genome's gene assignments is listed here.
Class: Metabolism > Amino acid metabolism

Tryptophan biosynthesis, chorismate => tryptophan (module M00023, complete in this genome)
1) Chorismate => Anthranilate. Chorismate + Ammonia <=> Anthranilate + Pyruvate + H2O (R00985, EC 4.1.3.27). Catalysed by anthranilate synthase component I: SACC_07830; anthranilate synthase component II: SACC_07840. Alternatively: Chorismate + L-Glutamine <=> Anthranilate + Pyruvate + L-Glutamate (R00986, EC 4.1.3.27). Catalysed by anthranilate synthase component I: SACC_07830; anthranilate synthase component II: SACC_07840.
2) Anthranilate <=> N-(5-Phospho-D-ribosyl)anthranilate. N-(5-Phospho-D-ribosyl)anthranilate + Diphosphate <=> Anthranilate + 5-Phospho-alpha-D-ribose 1-diphosphate (R01073, EC 2.4.2.18). Catalysed by anthranilate phosphoribosyltransferase: SACC_07810.
3) N-(5-Phospho-D-ribosyl)anthranilate <=> 1-(2-Carboxyphenylamino)-1-deoxy-D-ribulose 5-phosphate (R03509, EC 5.3.1.24). Catalysed by phosphoribosylanthranilate isomerase: SACC_07820.
4) 1-(2-Carboxyphenylamino)-1-deoxy-D-ribulose 5-phosphate <=> Indoleglycerol phosphate. 1-(2-Carboxyphenylamino)-1-deoxy-D-ribulose 5-phosphate <=> Indoleglycerol phosphate + CO2 + H2O (R03508, EC 4.1.1.48). Catalysed by indole-3-glycerol phosphate synthase: SACC_07850.
5) Indoleglycerol phosphate <=> L-Tryptophan. L-Serine + Indoleglycerol phosphate <=> L-Tryptophan + D-Glyceraldehyde 3-phosphate + H2O (R02722, EC 4.2.1.20). Catalysed by tryptophan synthase alpha chain: SACC_07800; tryptophan synthase beta chain: SACC_07790, SACC_10330.

Shikimate pathway, phosphoenolpyruvate + erythrose-4P => chorismate (module M00022, partly present)
1) Phosphoenolpyruvate + D-Erythrose 4-phosphate => 2-Dehydro-3-deoxy-D-arabino-heptonate 7-phosphate. Phosphoenolpyruvate + D-Erythrose 4-phosphate + H2O <=> 2-Dehydro-3-deoxy-D-arabino-heptonate 7-phosphate + Orthophosphate (R01826, EC 2.5.1.54). Catalysed by 3-deoxy-7-phosphoheptulonate synthase: SACC_02150.
2) 2-Dehydro-3-deoxy-D-arabino-heptonate 7-phosphate => 3-Dehydroquinate. 2-Dehydro-3-deoxy-D-arabino-heptonate 7-phosphate <=> 3-Dehydroquinate + Orthophosphate (R03083, EC 4.2.3.4). Catalysed by 3-dehydroquinate synthase: SACC_02160.
3) 3-Dehydroquinate <=> 3-Dehydroshikimate. 3-Dehydroquinate <=> 3-Dehydroshikimate + H2O (R03084, EC 4.2.1.10). Catalysed by 3-dehydroquinate dehydratase I: SACC_02210.
4) 3-Dehydroshikimate <=> Shikimate. Reaction R02413.
5) Shikimate => Shikimate 3-phosphate. ATP + Shikimate <=> ADP + Shikimate 3-phosphate (R02412, EC 2.7.1.71). Catalysed by shikimate kinase: SACC_02190.
6) Shikimate 3-phosphate <=> 5-O-(1-Carboxyvinyl)-3-phosphoshikimate. Phosphoenolpyruvate + Shikimate 3-phosphate <=> Orthophosphate + 5-O-(1-Carboxyvinyl)-3-phosphoshikimate (R03460, EC 2.5.1.19). Catalysed by 3-phosphoshikimate 1-carboxyvinyltransferase: SACC_02200.
7) 5-O-(1-Carboxyvinyl)-3-phosphoshikimate => Chorismate. 5-O-(1-Carboxyvinyl)-3-phosphoshikimate <=> Chorismate + Orthophosphate (R01714, EC 4.2.3.5). Catalysed by chorismate synthase: SACC_02180.

Phenylalanine biosynthesis, chorismate => phenylpyruvate => phenylalanine (module M00024, partly present)
1) Chorismate <=> Prephenate (R01715, EC 5.4.99.5). Catalysed by chorismate mutase / prephenate dehydrogenase: SACC_02140.
2) Prephenate => Phenylpyruvate. Prephenate <=> Phenylpyruvate + H2O + CO2 (R01373, EC 4.2.1.51). Catalysed by prephenate dehydratase: SACC_01580.
3) Phenylpyruvate <=> L-Phenylalanine. L-Phenylalanine + 2-Oxoglutarate <=> Phenylpyruvate + L-Glutamate (R00694, EC 2.6.1.1, 2.6.1.9). Catalysed by aspartate aminotransferase: SACC_07860; histidinol-phosphate aminotransferase: SACC_03850, SACC_05800.

Tyrosine biosynthesis, chorismate => HPP => tyrosine (module M00025, partly present)
1) Chorismate <=> Prephenate. Reaction R01715 (SACC_02140), as in step 1 of module M00024.
2) Prephenate <=> 3-(4-Hydroxyphenyl)pyruvate. Prephenate + NAD+ <=> 3-(4-Hydroxyphenyl)pyruvate + CO2 + NADH + H+ (R01728, EC 1.3.1.12). Catalysed by chorismate mutase / prephenate dehydrogenase: SACC_02140.
3) 3-(4-Hydroxyphenyl)pyruvate <=> L-Tyrosine. L-Tyrosine + 2-Oxoglutarate <=> 3-(4-Hydroxyphenyl)pyruvate + L-Glutamate (R00734, EC 2.6.1.1, 2.6.1.9). Catalysed by aspartate aminotransferase: SACC_07860; histidinol-phosphate aminotransferase: SACC_03850, SACC_05800.

Further reactions
  L-Arogenate => L-Phenylalanine. L-Arogenate <=> L-Phenylalanine + H2O + CO2 (R00691, EC 4.2.1.51). Catalysed by prephenate dehydratase: SACC_01580.
  Indoleglycerol phosphate <=> Indole. Indoleglycerol phosphate <=> Indole + D-Glyceraldehyde 3-phosphate (R02340, EC 4.2.1.20). Catalysed by tryptophan synthase alpha chain: SACC_07800; tryptophan synthase beta chain: SACC_07790, SACC_10330.
  Indole => L-Tryptophan. L-Serine + Indole <=> L-Tryptophan + H2O (R00674, EC 4.2.1.20). Catalysed by tryptophan synthase alpha chain: SACC_07800; tryptophan synthase beta chain: SACC_07790, SACC_10330.

Modules complete in this genome
  Tryptophan biosynthesis, chorismate => tryptophan (M00023)
